A KEGG organism pathway
Organism: Spirosoma rhododendri (Prokaryotes > Bacteria > Bacteroidota > Spirosoma)
The steps and any description are KEGG's general ones. This genome's genes are matched to them by orthology.

Genes
* HH216_05285: 3'-5' exonuclease [K02342; EC 2.7.7.7]
* HH216_07430: 3'-5' exonuclease [K02342; EC 2.7.7.7]
* HH216_13580: 3'-5' exonuclease [K02342; EC 2.7.7.7]
* HH216_18965: DNA polymerase III subunit gamma/tau [K02343; EC 2.7.7.7]
* HH216_08275: DNA polymerase III subunit delta [K02341; EC 2.7.7.7]
* holA (HH216_16250): DNA polymerase III subunit delta [K02340; EC 2.7.7.7]
* dnaN (HH216_06760): DNA polymerase III subunit beta [K02338; EC 2.7.7.7]
* dnaB (HH216_16190): replicative DNA helicase [K02314; EC 5.6.2.3]
* HH216_09975: DNA primase [K02316; EC 2.7.7.101]
* HH216_10025: single-stranded DNA-binding protein [K03111]
* HH216_23255: ribonuclease H [K03469; EC 3.1.26.4]
* HH216_06865: ribonuclease HII [K03470; EC 3.1.26.4]
* ligA (HH216_23105): NAD-dependent DNA ligase LigA [K01972; EC 6.5.1.2]

This pathway is DNA replication - Spirosoma rhododendri.
KEGG pathway srho03030
Class: Genetic Information Processing > Replication and repair

A complex network of interacting proteins and enzymes is required for DNA replication. Generally, DNA replication follows a multistep enzymatic pathway. At the DNA replication fork, a DNA helicase (DnaB or MCM complex) precedes the DNA synthetic machinery and unwinds the duplex parental DNA in cooperation with the SSB or RPA. On the leading strand, replication occurs continuously in a 5 to 3 direction, whereas on the lagging strand, DNA replication occurs discontinuously by synthesis and joining of short Okazaki fragments. In prokaryotes, the leading strand replication apparatus consists of a DNA polymerase (pol III core), a sliding clamp (beta), and a clamp loader (gamma delta complex). The DNA primase (DnaG) is needed to form RNA primers. Normally, during replication of the lagging-strand DNA template, an RNA primer is removed either by an RNase H or by the 5 to 3 exonuclease activity of DNA pol I, and the DNA ligase joins the Okazaki fragments. In eukaryotes, three DNA polymerases (alpha, delta, and epsilon) have been identified. DNA primase forms a permanent complex with DNA polymerase alpha. PCNA and RFC function as a clamp and a clamp loader. FEN 1 and RNase H1 remove the RNA from the Okazaki fragments and DNA ligase I joins the DNA.
